Organism: Glycine max
Source: MapMan bin assignment (PLAZA 5.0)

D-arabinose-5-phosphate isomerase (1):
- LOC100805755 (probable arabinose 5-phosphate isomerase)

Synthase (2):
LOC100809120, LOC100810842

Synthetase (2):
- LOC100800647 (3-deoxy-manno-octulosonate cytidylyltransferase, mitochondrial)
- LOC100818593 (3-deoxy-manno-octulosonate cytidylyltransferase, mitochondrial)

MapMan bin: Cell wall organisation > pectin > rhamnogalacturonan II > biosynthesis > 2-keto-3-deoxymanno-octulosonic acid (KDO) biosynthesis
Identifier: 21.3.3.1.2
Parent bin: Cell wall organisation > pectin > rhamnogalacturonan II > biosynthesis
Child terms with annotated genes: Cell wall organisation > pectin > rhamnogalacturonan II > biosynthesis > 2-keto-3-deoxymanno-octulosonic acid (KDO) biosynthesis > D-arabinose-5-phosphate isomerase (1); Cell wall organisation > pectin > rhamnogalacturonan II > biosynthesis > 2-keto-3-deoxymanno-octulosonic acid (KDO) biosynthesis > KDO-8-phosphate synthase (2); Cell wall organisation > pectin > rhamnogalacturonan II > biosynthesis > 2-keto-3-deoxymanno-octulosonic acid (KDO) biosynthesis > CMP-KDO synthetase (2)
